Protein biosynthesis > ribosome biogenesis > large ribosomal subunit (LSU) > LSU proteome > component uL6
Chenopodium quinoa, MapMan bin assignment (MapMan store resource 546)

Identifier: 17.1.2.1.6
Parent bin: Protein biosynthesis > ribosome biogenesis > large ribosomal subunit (LSU) > LSU proteome

Genes assigned to this bin (4):
- aur62010296-ra
- aur62025125-ra
- aur62037132-ra
- aur62039092-ra
